Slc26a8
Organism: Mus musculus (translated from human by orthology)
Identifier: Q8R0C3
Protein name: Testis anion transporter 1

Regulation collected from pathway and interaction resources:
Ar (Androgen receptor) regulates transcription of Slc26a8 [HTRIdb; PMID 20610535]
Foxp3 (Forkhead box protein P3) regulates transcription of Slc26a8 [HTRIdb; PMID 20554955]
Binding partners, no direction known: Racgap1 [HPRD, Lit-BM-17; PMID 11278976]